Organism: Cystobacter fuscus DSM 2262. Proteins placed by automatic annotation (unreviewed entries).

Sub-pathway: N(2)-acetyl-L-ornithine from L-glutamate
Step 1 of 4: amino-acid N-acetyltransferase (EC 2.3.1.1); glutamate N-acetyltransferase (EC 2.3.1.35). Genes: argJ (D187_007648, S9NZK8), argJ (D187_007256, S9P114), argJ (D187_010242, S9QYA0)
  L-glutamate + acetyl-CoA = N-acetyl-L-glutamate + CoA + H(+) [RHEA:24292]
  N(2)-acetyl-L-ornithine + L-glutamate = N-acetyl-L-glutamate + L-ornithine [RHEA:15349]
Step 2 of 4: acetylglutamate kinase (EC 2.7.2.8). Genes: argB (D187_001556, S9QHY5)
  N-acetyl-L-glutamate + ATP = N-acetyl-L-glutamyl 5-phosphate + ADP [RHEA:14629]
Step 3 of 4: N-acetyl-gamma-glutamyl-phosphate reductase (EC 1.2.1.38). Genes: argC (D187_007257, S9P3H8), argC (D187_007641, S9Q4N2), argC (D187_001555, S9QW42)
  N-acetyl-L-glutamate 5-semialdehyde + phosphate + NADP(+) = N-acetyl-L-glutamyl 5-phosphate + NADPH + H(+) [RHEA:21588]
Step 4 of 4: acetylornithine transaminase (EC 2.6.1.11). Genes: argD (D187_009151, S9NTS3), argD (D187_001853, S9PB63)
  N(2)-acetyl-L-ornithine + 2-oxoglutarate = N-acetyl-L-glutamate 5-semialdehyde + L-glutamate [RHEA:18049]

Sub-pathway: carbamoyl phosphate from bicarbonate
Step 1 of 1: carbamoyl-phosphate synthase (glutamine-hydrolyzing) (EC 6.3.5.5). Genes: carA (D187_007546, S9Q4G0)
  hydrogencarbonate + L-glutamine + 2 ATP + H2O = carbamoyl phosphate + L-glutamate + 2 ADP + phosphate + 2 H(+) [RHEA:18633]
  L-glutamine + H2O = L-glutamate + NH4(+) [RHEA:15889]
Step 1 of 1: carbamoyl-phosphate synthase (glutamine-hydrolyzing) (EC 6.3.5.5); carbamoyl-phosphate synthase (ammonia) (EC 6.3.4.16). Genes: carB (D187_007207, S9QJX0)
  hydrogencarbonate + L-glutamine + 2 ATP + H2O = carbamoyl phosphate + L-glutamate + 2 ADP + phosphate + 2 H(+) [RHEA:18633]
  hydrogencarbonate + NH4(+) + 2 ATP = carbamoyl phosphate + 2 ADP + phosphate + 2 H(+) [RHEA:18029]

Sub-pathway: L-arginine from L-ornithine and carbamoyl phosphate
Step 2 of 3: argininosuccinate synthase (EC 6.3.4.5). Genes: D187_007124 (S9NYR4)
  L-citrulline + L-aspartate + ATP = 2-(N(omega)-L-arginino)succinate + AMP + diphosphate + H(+) [RHEA:10932]
Step 3 of 3: argininosuccinate lyase (EC 4.3.2.1). Genes: argH (D187_007254, S9Q660)
  2-(N(omega)-L-arginino)succinate = fumarate + L-arginine [RHEA:24020]

Not placed at a step:
Other members. Genes: argR (D187_007255, S9NX72)

Pathway: L-arginine biosynthesis (amino-acid biosynthesis) in Cystobacter fuscus DSM 2262.
